Organism: Fictibacillus aquaticus. Proteins placed by automatic annotation (unreviewed entries).

Sub-pathway: AMP from IMP
Step 1 of 2: adenylosuccinate synthase (EC 6.3.4.4). Genes: purA (CGZ90_10670, A0A235F7Z1)
  IMP + L-aspartate + GTP = N(6)-(1,2-dicarboxyethyl)-AMP + GDP + phosphate + 2 H(+) [RHEA:15753]
Step 2 of 2: adenylosuccinate lyase (EC 4.3.2.2). Genes: CGZ90_17485 (A0A235F761)
  N(6)-(1,2-dicarboxyethyl)-AMP = fumarate + AMP [RHEA:16853]
  (2S)-2-[5-amino-1-(5-phospho-beta-D-ribosyl)imidazole-4-carboxamido]succinate = 5-amino-1-(5-phospho-beta-D-ribosyl)imidazole-4-carboxamide + fumarate [RHEA:23920]

Pathway: AMP biosynthesis via de novo pathway (purine metabolism) in Fictibacillus aquaticus.
